RNA degradation - Stenotrophomonas muris
KEGG pathway smud03018
Organism: Stenotrophomonas muris (Prokaryotes > Bacteria > other Gammaproteobacteria > Stenotrophomonas)
Genes are placed on KEGG's reference pathway by orthology. The organism may not use every step.
Only part of this genome's gene assignments is listed here.
Class: Genetic Information Processing > Folding, sorting and degradation

## Genes
* ppk1 (ACUVWM_04315): polyphosphate kinase [K00937; EC 2.7.4.1]
* pnp (ACUVWM_14430): polyribonucleotide nucleotidyltransferase [K00962; EC 2.7.7.8]
* rho (ACUVWM_19315): transcription termination factor Rho [K03628]
* rhlB (ACUVWM_19305): ATP-dependent RNA helicase RhlB [K03732; EC 5.6.2.7]
* dnaK (ACUVWM_08550): molecular chaperone DnaK [K04043]
* groL (ACUVWM_19085): chaperonin GroEL [K04077; EC 5.6.1.7]
* ppk2 (ACUVWM_03800): polyphosphate kinase [K22468; EC 2.7.4.34]
